A KEGG organism pathway
Organism: Shinella sp. HZN7 (Prokaryotes > Bacteria > Alphaproteobacteria > Shinella)
The steps and any description are KEGG's general ones. This genome's genes are matched to them by orthology.

## Genes
shn_21210: endonuclease III [K10773; EC 3.2.2.-, 4.2.99.18]
shn_15875: uracil-DNA glycosylase [K03648; EC 3.2.2.27]
shn_04390: A/G-specific adenine glycosylase [K03575; EC 3.2.2.31]
shn_27305: 3-methyladenine DNA glycosylase [K03652; EC 3.2.2.21]
shn_22390: DNA-formamidopyrimidine glycosylase [K10563; EC 3.2.2.23, 4.2.99.18]
shn_17840: DNA-3-methyladenine glycosidase [K01247; EC 3.2.2.21]
shn_03575: 3-methyladenine DNA glycosylase [K01246; EC 3.2.2.20]
shn_27105: uracil-DNA glycosylase [K21929; EC 3.2.2.27]
shn_05630: uracil-DNA glycosylase [K21929; EC 3.2.2.27]
shn_18870: exodeoxyribonuclease III [K01142; EC 3.1.11.2]
shn_07880: exodeoxyribonuclease III [K01142; EC 3.1.11.2]
shn_31095: exodeoxyribonuclease III [K01142; EC 3.1.11.2]
shn_20735: DNA polymerase I [K02335; EC 2.7.7.7]
shn_08255: single-stranded-DNA-specific exonuclease RecJ [K07462; EC 3.1.-.-]

This pathway is Base excision repair - Shinella sp. HZN7.
KEGG pathway shz03410
Class: Genetic Information Processing > Replication and repair

Base excision repair (BER) is the predominant DNA damage repair pathway for the processing of small base lesions, derived from oxidation and alkylation damages. BER is normally defined as DNA repair initiated by lesion-specific DNA glycosylases and completed by either of the two sub-pathways: short-patch BER where only one nucleotide is replaced and long-patch BER where 2-13 nucleotides are replaced. Each sub-pathway of BER relies on the formation of protein complexes that assemble at the site of the DNA lesion and facilitate repair in a coordinated fashion. This process of complex formation appears to provide an increase in specificity and efficiency to the BER pathway, thereby facilitating the maintenance of genome integrity by preventing the accumulation of highly toxic repair intermediates.
